Organism: Winogradskyella aurantia. Proteins placed by automatic annotation (unreviewed entries).

Sub-pathway: CTP from cytidine
Step 1 of 3: uridine/cytidine kinase (EC 2.7.1.48). Genes: CA834_11820 (A0A265UQQ6)
  cytidine + ATP = CMP + ADP + H(+) [RHEA:24674]
  uridine + ATP = UMP + ADP + H(+) [RHEA:16825]

Pathway: CTP biosynthesis via salvage pathway (pyrimidine metabolism) in Winogradskyella aurantia.
